Organism: Nonomuraea dietziae. Proteins placed by automatic annotation (unreviewed entries).

Sub-pathway: L-seryl-tRNA(Sec) from L-serine and tRNA(Sec)
Step 1 of 1: serine--tRNA ligase (EC 6.1.1.11). Genes: serS (FHR33_005350, A0A7W5VDI1)
  tRNA(Ser) + L-serine + ATP = L-seryl-tRNA(Ser) + AMP + diphosphate + H(+) [RHEA:12292]
  tRNA(Sec) + L-serine + ATP = L-seryl-tRNA(Sec) + AMP + diphosphate + H(+) [RHEA:42580]

Sub-pathway: selenocysteinyl-tRNA(Sec) from L-seryl-tRNA(Sec) (bacterial route)
Step 1 of 1: L-seryl-tRNA(Sec) selenium transferase (EC 2.9.1.1). Genes: selA (FHR33_001475, A0A7W5V0W6)
  L-seryl-tRNA(Sec) + selenophosphate + H(+) = L-selenocysteinyl-tRNA(Sec) + phosphate [RHEA:22728]

Pathway: selenocysteinyl-tRNA(Sec) biosynthesis (aminoacyl-trna biosynthesis) in Nonomuraea dietziae.
